Coenzyme A biosynthesis in Roseibium marinum

Class: Cofactor biosynthesis. Proteins placed by automatic annotation (unreviewed entries).

Sub-pathway: CoA from (R)-pantothenate
Step 1 of 5: pantothenate kinase (EC 2.7.1.33). Genes: coaA (CLV41_102352, A0A2S3UZ21)
  (R)-pantothenate + ATP = (R)-4'-phosphopantothenate + ADP + H(+) [RHEA:16373]
Step 3 of 5: phosphopantothenoylcysteine decarboxylase (EC 4.1.1.36); phosphopantothenate--cysteine ligase (CTP) (EC 6.3.2.5). Genes: coaBC (CLV41_102401, A0A2S3UZA8)
  N-[(R)-4-phosphopantothenoyl]-L-cysteine + H(+) = (R)-4'-phosphopantetheine + CO2 [RHEA:16793]
  (R)-4'-phosphopantothenate + L-cysteine + CTP = N-[(R)-4-phosphopantothenoyl]-L-cysteine + CMP + diphosphate + H(+) [RHEA:19397]
Step 4 of 5: pantetheine-phosphate adenylyltransferase (EC 2.7.7.3). Genes: coaD (CLV41_109240, A0A2S3UPJ6)
  (R)-4'-phosphopantetheine + ATP + H(+) = 3'-dephospho-CoA + diphosphate [RHEA:19801]
Step 5 of 5: dephospho-CoA kinase (EC 2.7.1.24). Genes: coaE (CLV41_102315, A0A2S3UZL5)
  3'-dephospho-CoA + ATP = ADP + CoA + H(+) [RHEA:18245]
